Organism: Crenobacter intestini. Proteins placed by automatic annotation (unreviewed entries).

Sub-pathway: 2-amino-4-hydroxy-6-hydroxymethyl-7,8-dihydropteridine diphosphate from 7,8-dihydroneopterin triphosphate
Step 3 of 4: dihydroneopterin aldolase (EC 4.1.2.25); 7,8-dihydroneopterin epimerase (EC 5.1.99.8). Genes: folB (E5K04_05850, A0A4T0UZN6)
  7,8-dihydroneopterin = 6-hydroxymethyl-7,8-dihydropterin + glycolaldehyde [RHEA:10540]
  7,8-dihydroneopterin = 7,8-dihydromonapterin [RHEA:45328]

Sub-pathway: 7,8-dihydrofolate from 2-amino-4-hydroxy-6-hydroxymethyl-7,8-dihydropteridine diphosphate and 4-aminobenzoate
Step 1 of 2: dihydropteroate synthase (EC 2.5.1.15). Genes: folP (E5K04_14200, A0A4T0UKA6)
  (7,8-dihydropterin-6-yl)methyl diphosphate + 4-aminobenzoate = 7,8-dihydropteroate + diphosphate [RHEA:19949]
Step 2 of 2: tetrahydrofolate synthase (EC 6.3.2.17); dihydrofolate synthase (EC 6.3.2.12). Genes: folC (E5K04_02000, A0A4T0V616)
  (6S)-5,6,7,8-tetrahydrofolyl-(gamma-L-Glu)(n) + L-glutamate + ATP = (6S)-5,6,7,8-tetrahydrofolyl-(gamma-L-Glu)(n+1) + ADP + phosphate + H(+) [RHEA:10580]
  7,8-dihydropteroate + L-glutamate + ATP = 7,8-dihydrofolate + ADP + phosphate + H(+) [RHEA:23584]
  10-formyltetrahydrofolyl-(gamma-L-Glu)(n) + L-glutamate + ATP = 10-formyltetrahydrofolyl-(gamma-L-Glu)(n+1) + ADP + phosphate + H(+) [RHEA:51904]
  (6R)-5,10-methylenetetrahydrofolyl-(gamma-L-Glu)(n) + L-glutamate + ATP = (6R)-5,10-methylenetetrahydrofolyl-(gamma-L-Glu)(n+1) + ADP + phosphate + H(+) [RHEA:51912]

Sub-pathway: 5,6,7,8-tetrahydrofolate from 7,8-dihydrofolate
Step 1 of 1: dihydrofolate reductase (EC 1.5.1.3). Genes: E5K04_15160 (A0A4T0UJL5)
  (6S)-5,6,7,8-tetrahydrofolate + NADP(+) = 7,8-dihydrofolate + NADPH + H(+) [RHEA:15009]

Not placed at a step:
Other members. Genes: folK (E5K04_06560, A0A4T0UXP3)

Pathway: tetrahydrofolate biosynthesis (cofactor biosynthesis) in Crenobacter intestini.
